Organism: Lupinus albus
Source: MapMan bin assignment (PLAZA 5.0)

Elongation complex (39):
Lalb_Chr01g0002521, Lalb_Chr02g0140811, Lalb_Chr02g0143941, Lalb_Chr02g0146011, Lalb_Chr02g0149991, Lalb_Chr03g0036081, Lalb_Chr05g0216341, Lalb_Chr05g0227761, Lalb_Chr06g0164151, Lalb_Chr06g0166121, Lalb_Chr06g0168961, Lalb_Chr07g0178711, Lalb_Chr07g0185591, Lalb_Chr08g0230801, Lalb_Chr08g0234901, Lalb_Chr08g0244631, Lalb_Chr09g0322681, Lalb_Chr10g0105851, Lalb_Chr11g0063891, Lalb_Chr11g0075611, Lalb_Chr13g0302161, Lalb_Chr15g0083431, Lalb_Chr16g0377991, Lalb_Chr17g0347451, Lalb_Chr18g0044661,
Lalb_Chr18g0059601, Lalb_Chr18g0060891, Lalb_Chr19g0127681, Lalb_Chr19g0137601, Lalb_Chr19g0138651, Lalb_Chr20g0123461, Lalb_Chr21g0308951, Lalb_Chr21g0311941, Lalb_Chr21g0312701, Lalb_Chr22g0350031, Lalb_Chr22g0361361, Lalb_Chr23g0266711, Lalb_Chr23g0268821, Lalb_Chr23g0275201

Very long chain elongation (5):
Lalb_Chr23g0270021, Lalb_Chr11g0064931, Lalb_Chr13g0294861, Lalb_Chr17g0344571, Lalb_Chr12g0205601

MapMan bin: Lipid metabolism > fatty acid biosynthesis > endoplasmic reticulum-localized fatty acid elongase (FAE) system
Identifier: 5.1.6
Parent bin: Lipid metabolism > fatty acid biosynthesis
Child terms with annotated genes: Lipid metabolism > fatty acid biosynthesis > endoplasmic reticulum-localized fatty acid elongase (FAE) system > fatty acid elongation complex (39); Lipid metabolism > fatty acid biosynthesis > endoplasmic reticulum-localized fatty acid elongase (FAE) system > very long chain fatty acid elongation (5)
